Organism: Selaginella moellendorffii
Source: MapMan bin assignment (PLAZA 5.0)

Genes assigned to this bin (1):
- SMO340G0180

MapMan bin: Vesicle trafficking > post-Golgi trafficking > clathrin coated vesicle (CCV) machinery > CCV accessory factor activities > regulatory protein (MTV1)
Identifier: 22.3.1.8.3
Parent bin: Vesicle trafficking > post-Golgi trafficking > clathrin coated vesicle (CCV) machinery > CCV accessory factor activities
